Urea cycle in Columba livia

Class: Nitrogen metabolism. Proteins placed by automatic annotation (unreviewed entries).

Sub-pathway: (N(omega)-L-arginino)succinate from L-aspartate and L-citrulline
Step 1 of 1: argininosuccinate synthase (EC 6.3.4.5). Genes: ASS1 (A306_00005997, A0A2I0M414)
  L-citrulline + L-aspartate + ATP = 2-(N(omega)-L-arginino)succinate + AMP + diphosphate + H(+) [RHEA:10932]

Sub-pathway: L-ornithine and urea from L-arginine
Step 1 of 1: arginase (EC 3.5.3.1). Genes: ARG2 (A306_00002032, A0A2I0MNM9)
  L-arginine + H2O = urea + L-ornithine [RHEA:20569]

Not placed at a step:
Other members. Genes: OTC (A306_00009736, A0A2I0M5Q1)
